# Solute transport > carrier-mediated transport > CDF superfamily

Organism: Pisum sativum
Source: MapMan bin assignment (PLAZA 5.0)

Solute transport > carrier-mediated transport > CDF superfamily > CaCA family (18):
Psat1g089600 Psat2g058640 Psat2g093080 Psat3g010440 Psat3g066960 Psat3g086600 Psat3g128600 Psat3g128640 Psat4g041320 Psat4g113680 Psat4g168400 Psat5g029960 Psat5g110640 Psat5g240640 Psat5g240920 Psat5g301120 Psat5g307200 Psat6g165240

Solute transport > carrier-mediated transport > CDF superfamily > CDF family (17):
Psat4g164200, Psat5g111840, Psat3g068360, Psat1g011480, Psat1g029120, Psat7g211200, Psat6g190320, Psat1g147440, Psat4g170480, Psat1g109920, Psat7g261000, Psat2g050480, Psat5g146880, Psat3g185840, Psat6g106320, Psat0s3373g0120, Psat6g167000

Identifier: 24.2.9
Parent bin: Solute transport > carrier-mediated transport
Child terms with annotated genes: Solute transport > carrier-mediated transport > CDF superfamily > CaCA family (18); Solute transport > carrier-mediated transport > CDF superfamily > CDF family (17)
